Transport, extracellular in Comamonas terrae NBRC 106524
Subsystem of EMBL GEMs Comamonas terrae NBRC 106524, a genome-scale metabolic model of Comamonas terrae NBRC 106524. It holds 45 reactions and 30 genes.
The model file names no subsystems; reactions are grouped by the subsystem or pathway that their identifiers have in BiGG, VMH, KEGG or MetaCyc, so a group may be only a fragment of its pathway.

- 4-Aminobutanoate [extracellular space] + H+ [extracellular space] <=> 4-Aminobutanoate [cytosol] + H+ [cytosol]. 4 aminobutyrate reversible transport in via proton symport, encoded by Cte04_RS12750 [WP_066477993_1].
- Acetoacetate [extracellular space] + H+ [extracellular space] <=> Acetoacetate [cytosol] + H+ [cytosol]. Acetoacetate transport via proton symport, encoded by Cte04_RS04140 [WP_066473928_1].
- Acetaldehyde [extracellular space] <=> Acetaldehyde [cytosol]. Acetaldehyde reversible transport, spontaneous (no gene).
- 2-Oxoglutarate [extracellular space] + H+ [extracellular space] <=> 2-Oxoglutarate [cytosol] + H+ [cytosol]. 2 oxoglutarate reversible transport via symport, encoded by Cte04_RS09085 [WP_066475659_1].
- L-Alanine [extracellular space] + H+ [extracellular space] <=> L-Alanine [cytosol] + H+ [cytosol]. L alanine reversible transport via proton symport, encoded by Cte04_RS00425 [WP_066469984_1].
- L-Alanine [extracellular space] + Sodium [extracellular space] => L-Alanine [cytosol] + Sodium [cytosol]. Alanine-Sodium symporter, encoded by Cte04_RS00425 [WP_066469984_1].
- L-Arginine [extracellular space] + H+ [extracellular space] => L-Arginine [cytosol] + H+ [cytosol]. L arganine reversible transport via proton symport, encoded by Cte04_RS11935 [WP_066477480_1].
- L-Arginine [extracellular space] <=> L-Arginine [cytosol]. ARGtiDF, encoded by Cte04_RS11935 [WP_066477480_1].
- L-Aspartate [extracellular space] + 2 H+ [extracellular space] => L-Aspartate [cytosol] + 2 H+ [cytosol]. Aspartate transport via proton symport (2 H), encoded by Cte04_RS08735 [WP_066475532_1].
- Butyrate (n-C4:0) [extracellular space] + H+ [extracellular space] <=> Butyrate (n-C4:0) [cytosol] + H+ [cytosol]. Butyrate transport via proton symport, reversible, encoded by Cte04_RS04140 [WP_066473928_1].
- Benzoate [extracellular space] <=> Benzoate [cytosol]. Benzoate transport (diffusion), spontaneous (no gene).
- 1,5-Diaminopentane [cytosol] + H+ [extracellular space] + L-Lysine [extracellular space] => H+ [cytosol] + L-Lysine [cytosol] + 1,5-Diaminopentane [extracellular space]. Lysine/Cadaverine antiporter, no gene assigned.
- L-Lysine [extracellular space] <=> L-Lysine [cytosol]. LYStiDF, encoded by Cte04_RS11935 [WP_066477480_1].
- CO2 [extracellular space] <=> CO2 [cytosol]. CO2 transporter via diffusion, spontaneous (no gene).
- Deoxyadenosine [extracellular space] + H+ [extracellular space] => Deoxyadenosine [cytosol] + H+ [cytosol]. Deoxyadenosine transport in via proton symport, encoded by Cte04_RS08040 [WP_066475113_1].
- H+ [extracellular space] + D-Lactate [extracellular space] <=> H+ [cytosol] + D-Lactate [cytosol]. D lactate transport via proton symport, encoded by Cte04_RS04575 [WP_066472781_1] or lldP [WP_066472784_1].
- Ethanolamine [extracellular space] <=> Ethanolamine [cytosol]. Ethanolamine transport via diffusion  extracellular, no gene assigned.
- Fumarate [extracellular space] + 2 H+ [extracellular space] => Fumarate [cytosol] + 2 H+ [cytosol]. Fumarate transport via proton symport (2 H), encoded by Cte04_RS08735 [WP_066475532_1].
- D-Glucose [extracellular space] + H+ [extracellular space] => D-Glucose [cytosol] + H+ [cytosol]. D-glucose transport in via proton symport, encoded by Cte04_RS20235 [WP_066483383_1].
- Glycolate [extracellular space] + H+ [extracellular space] <=> Glycolate [cytosol] + H+ [cytosol]. Glycolate transport via proton symport, reversible, encoded by Cte04_RS04575 [WP_066472781_1] or lldP [WP_066472784_1].
- Glycine [extracellular space] + H+ [extracellular space] <=> Glycine [cytosol] + H+ [cytosol]. Glycine reversible transport via proton symport, encoded by Cte04_RS00425 [WP_066469984_1].
- Guanosine [extracellular space] + H+ [extracellular space] => Guanosine [cytosol] + H+ [cytosol]. Guanosine transport in via proton symport, encoded by Cte04_RS08040 [WP_066475113_1].
- H2O [extracellular space] <=> H2O [cytosol]. H2O transport via diffusion, encoded by aqpZ [WP_066475603_1] (can also be spontaneous).
- Hydrogen sulfide [extracellular space] <=> Hydrogen sulfide [cytosol]. H2St, spontaneous (no gene).
- H+ [extracellular space] + Potassium [extracellular space] => H+ [cytosol] + Potassium [cytosol]. Potassium reversible transport  via proton symport, encoded by WP_019042282.1 or Cte04_RS16725 [WP_066480851_1].
- H+ [extracellular space] + L-Lactate [extracellular space] <=> H+ [cytosol] + L-Lactate [cytosol]. L lactate reversible transport via proton symport, encoded by Cte04_RS04575 [WP_066472781_1] or lldP [WP_066472784_1] or WP_066477284.1.
- H+ [extracellular space] + L-Lysine [extracellular space] => H+ [cytosol] + L-Lysine [cytosol]. L lysine reversible transport via proton symport, encoded by Cte04_RS13800 [WP_066478673_1].
- 2 H+ [extracellular space] + L-Malate [extracellular space] => 2 H+ [cytosol] + L-Malate [cytosol]. Malate transport via proton symport (2 H), encoded by Cte04_RS08735 [WP_066475532_1].
- Sodium [cytosol] + H+ [extracellular space] => H+ [cytosol] + Sodium [extracellular space]. Sodium proton antiporter  HNA is 11, encoded by Cte04_RS15115 [WP_066479765_1] or Cte04_RS18750 [WP_066482432_1] or Cte04_RS18760 [WP_066482438_1] or Cte04_RS18770 [WP_066482448_1] or Cte04_RS18755 [WP_066482621_1].
- Ammonium [extracellular space] <=> Ammonium [cytosol]. Ammonia reversible transport, encoded by WP_066475038.1 (can also be spontaneous).
- Nitric oxide [extracellular space] <=> Nitric oxide [cytosol]. NO transport (diffusion), no gene assigned.
- O2 [extracellular space] <=> O2 [cytosol]. O2 transport  diffusion, spontaneous (no gene).
- Ornithine [extracellular space] <=> Ornithine [cytosol]. Ornithine transport via diffusion, encoded by Cte04_RS11935 [WP_066477480_1].
- H+ [extracellular space] + Phosphate [extracellular space] <=> H+ [cytosol] + Phosphate [cytosol]. Phosphate reversible transport via symport, encoded by Cte04_RS04880 [WP_066472942_1].
- Sodium [extracellular space] + (R)-Pantothenate [extracellular space] <=> Sodium [cytosol] + (R)-Pantothenate [cytosol]. Pantothenate sodium symporter, encoded by Cte04_RS05445 [WP_066473262_1].
- H+ [extracellular space] + L-Proline [extracellular space] <=> H+ [cytosol] + L-Proline [cytosol]. L proline reversible transport via proton symport, encoded by proP [WP_066471715_1] or Cte04_RS11330 [WP_066477150_1].
- Sodium [extracellular space] + L-Proline [extracellular space] => Sodium [cytosol] + L-Proline [cytosol]. Na+/Proline-L symporter, encoded by putP [WP_066479679_1].
- H+ [extracellular space] + Pyruvate [extracellular space] <=> H+ [cytosol] + Pyruvate [cytosol]. Pyruvate transport in via proton symport, encoded by WP_066477284.1.
- Sodium [extracellular space] + L-Serine [extracellular space] => Sodium [cytosol] + L-Serine [cytosol]. L-serine via sodium symport, encoded by sstT [WP_066480659_1].
- Spermidine [cytosol] + H+ [extracellular space] => H+ [cytosol] + Spermidine [extracellular space]. Spermidine transport out via proton antiport, encoded by Cte04_RS06790 [WP_066475349_1].
- 2 H+ [extracellular space] + Succinate [extracellular space] => 2 H+ [cytosol] + Succinate [cytosol]. Succinate transport via proton symport (2 H), encoded by Cte04_RS08735 [WP_066475532_1].
- H+ [extracellular space] + Succinate [extracellular space] <=> H+ [cytosol] + Succinate [cytosol]. Succinate transport via proton symport, encoded by Cte04_RS09085 [WP_066475659_1] or Cte04_RS13690 [WP_066478589_1].
- Sodium [extracellular space] + L-Threonine [extracellular space] => Sodium [cytosol] + L-Threonine [cytosol]. L-threonine  via sodium symport, encoded by sstT [WP_066480659_1].
- Urea [extracellular space] <=> Urea [cytosol]. Urea transport via facilitate diffusion, encoded by Cte04_RS07955 [WP_066475406_1].
- H+ [extracellular space] + Xanthosine [extracellular space] <=> H+ [cytosol] + Xanthosine [cytosol]. Xanthosine transport in via proton symport, encoded by Cte04_RS08040 [WP_066475113_1].